# Vesicle trafficking > post-Golgi trafficking > vacuolar protein sorting > regulatory factor (COV1)

Organism: Olea europaea
Source: MapMan bin assignment (PLAZA 5.0)

Genes assigned to this bin (7):
- Oeu007439.1
- Oeu013427.1
- Oeu018438.1
- Oeu046054.1
- Oeu060199.2
- Oeu061435.1
- Oeu064302.1

Identifier: 22.3.3.3
Parent bin: Vesicle trafficking > post-Golgi trafficking > vacuolar protein sorting
